Tetrahydrofolate biosynthesis in Roseovarius halotolerans

Class: Cofactor biosynthesis. Proteins placed by automatic annotation (unreviewed entries).

Sub-pathway: 7,8-dihydrofolate from 2-amino-4-hydroxy-6-hydroxymethyl-7,8-dihydropteridine diphosphate and 4-aminobenzoate
Step 1 of 2: dihydropteroate synthase (EC 2.5.1.15). Genes: folP (ROH8110_00510, A0A1X6YCS7)
  (7,8-dihydropterin-6-yl)methyl diphosphate + 4-aminobenzoate = 7,8-dihydropteroate + diphosphate [RHEA:19949]
Step 2 of 2: tetrahydrofolate synthase (EC 6.3.2.17); dihydrofolate synthase (EC 6.3.2.12). Genes: folC (ROH8110_03298, A0A1X6ZTI1)
  (6S)-5,6,7,8-tetrahydrofolyl-(gamma-L-Glu)(n) + L-glutamate + ATP = (6S)-5,6,7,8-tetrahydrofolyl-(gamma-L-Glu)(n+1) + ADP + phosphate + H(+) [RHEA:10580]
  7,8-dihydropteroate + L-glutamate + ATP = 7,8-dihydrofolate + ADP + phosphate + H(+) [RHEA:23584]
  10-formyltetrahydrofolyl-(gamma-L-Glu)(n) + L-glutamate + ATP = 10-formyltetrahydrofolyl-(gamma-L-Glu)(n+1) + ADP + phosphate + H(+) [RHEA:51904]
  (6R)-5,10-methylenetetrahydrofolyl-(gamma-L-Glu)(n) + L-glutamate + ATP = (6R)-5,10-methylenetetrahydrofolyl-(gamma-L-Glu)(n+1) + ADP + phosphate + H(+) [RHEA:51912]

Not placed at a step:
Other members. Genes: folK (ROH8110_01448, A0A1X6YU77)
